Clusters of the STRING functional association network
Organism: Streptomyces speibonae

Sulfur metabolism, and Luciferase-like monooxygenase: GCA_000715605_02011 (Hypothetical protein); ssuC_1 (Putative aliphatic sulfonates transport permease protein SsuC); ribX (Riboflavin transport system permease protein RibX); tauB_1 (Taurine import ATP-binding protein TauB); msuE_1 (FMN reductase (NADPH)); fgd1_1 (F420-dependent glucose-6-phosphate dehydrogenase); GCA_000715605_04357 (Alpha-ketoglutarate-dependent sulfate ester dioxygenase); ntaA (Nitrilotriacetate monooxygenase component A); ssuC_2 (Putative aliphatic sulfonates transport permease protein SsuC); tauB_2 (Taurine import ATP-binding protein TauB); GCA_000715605_04362 (Hypothetical protein); ssuE (FMN reductase (NADPH)); cmpB (Bicarbonate transport system permease protein CmpB); ssuB_1 (Aliphatic sulfonates import ATP-binding protein SsuB); GCA_000715605_05659 (Hypothetical protein); tauD_1 (Alpha-ketoglutarate-dependent taurine dioxygenase); msuE_2 (FMN reductase (NADPH)); GCA_000715605_06567 (Hypothetical protein); luxA_1 (Alkanal monooxygenase alpha chain); nagC_4 (N-acetylglucosamine repressor); ssuC_3 (Putative aliphatic sulfonates transport permease protein SsuC); ssuB_2 (Aliphatic sulfonates import ATP-binding protein SsuB); ssuA (Putative aliphatic sulfonates-binding protein); ssuB_3 (Aliphatic sulfonates import ATP-binding protein SsuB); ssuC_4 (Putative aliphatic sulfonates transport permease protein SsuC); ssuC_5 (Putative aliphatic sulfonates transport permease protein SsuC); GCA_000715605_08063 (Hypothetical protein); tauA (Taurine-binding periplasmic protein); tauB_3 (Taurine import ATP-binding protein TauB); GCA_000715605_08090 (Hypothetical protein)
Sulfur metabolism, and Substrate binding domain of ABC-type glycine betaine transport system: GCA_000715605_02011 (Hypothetical protein); ssuC_1 (Putative aliphatic sulfonates transport permease protein SsuC); ribX (Riboflavin transport system permease protein RibX); tauB_1 (Taurine import ATP-binding protein TauB); GCA_000715605_04357 (Alpha-ketoglutarate-dependent sulfate ester dioxygenase); ssuC_2 (Putative aliphatic sulfonates transport permease protein SsuC); tauB_2 (Taurine import ATP-binding protein TauB); GCA_000715605_04362 (Hypothetical protein); cmpB (Bicarbonate transport system permease protein CmpB); ssuB_1 (Aliphatic sulfonates import ATP-binding protein SsuB); GCA_000715605_05659 (Hypothetical protein); nagC_4 (N-acetylglucosamine repressor); ssuC_3 (Putative aliphatic sulfonates transport permease protein SsuC); ssuB_2 (Aliphatic sulfonates import ATP-binding protein SsuB); ssuA (Putative aliphatic sulfonates-binding protein); ssuB_3 (Aliphatic sulfonates import ATP-binding protein SsuB); ssuC_4 (Putative aliphatic sulfonates transport permease protein SsuC); ssuC_5 (Putative aliphatic sulfonates transport permease protein SsuC); GCA_000715605_08063 (Hypothetical protein); tauA (Taurine-binding periplasmic protein); tauB_3 (Taurine import ATP-binding protein TauB); GCA_000715605_08090 (Hypothetical protein)
Sulfur metabolism, and Substrate binding domain of ABC-type glycine betaine transport system: GCA_000715605_02011 (Hypothetical protein); ssuC_1 (Putative aliphatic sulfonates transport permease protein SsuC); ribX (Riboflavin transport system permease protein RibX); tauB_1 (Taurine import ATP-binding protein TauB); GCA_000715605_04357 (Alpha-ketoglutarate-dependent sulfate ester dioxygenase); ssuC_2 (Putative aliphatic sulfonates transport permease protein SsuC); tauB_2 (Taurine import ATP-binding protein TauB); GCA_000715605_04362 (Hypothetical protein); cmpB (Bicarbonate transport system permease protein CmpB); ssuB_1 (Aliphatic sulfonates import ATP-binding protein SsuB); GCA_000715605_05659 (Hypothetical protein); ssuB_3 (Aliphatic sulfonates import ATP-binding protein SsuB); ssuC_4 (Putative aliphatic sulfonates transport permease protein SsuC); ssuC_5 (Putative aliphatic sulfonates transport permease protein SsuC); GCA_000715605_08063 (Hypothetical protein); tauA (Taurine-binding periplasmic protein); tauB_3 (Taurine import ATP-binding protein TauB)
Sulfur metabolism, and Nitrogen metabolism: cmpB (Bicarbonate transport system permease protein CmpB); ssuB_1 (Aliphatic sulfonates import ATP-binding protein SsuB); GCA_000715605_05659 (Hypothetical protein); ssuB_3 (Aliphatic sulfonates import ATP-binding protein SsuB); ssuC_4 (Putative aliphatic sulfonates transport permease protein SsuC); ssuC_5 (Putative aliphatic sulfonates transport permease protein SsuC); GCA_000715605_08063 (Hypothetical protein)
Substrate binding domain of ABC-type glycine betaine transport system, and Sulfur metabolism: GCA_000715605_02011 (Hypothetical protein); ssuC_1 (Putative aliphatic sulfonates transport permease protein SsuC); ribX (Riboflavin transport system permease protein RibX); tauB_1 (Taurine import ATP-binding protein TauB); tauA (Taurine-binding periplasmic protein); tauB_3 (Taurine import ATP-binding protein TauB)
NADPH-dependent FMN reductase, and Luciferase-like monooxygenase: msuE_1 (FMN reductase (NADPH)); fgd1_1 (F420-dependent glucose-6-phosphate dehydrogenase); ntaA (Nitrilotriacetate monooxygenase component A); ssuE (FMN reductase (NADPH)); msuE_2 (FMN reductase (NADPH)); GCA_000715605_06567 (Hypothetical protein)
Flavin reductase like domain, and Nitroreductase family: nphA2 (NADH-dependent flavin reductase); lodB (Putative FAD-dependent oxidoreductase LodB); GCA_000715605_07429 (Putative NAD(P)H nitroreductase); hsaB (Flavin-dependent monooxygenase, reductase subunit HsaB); ribF (Riboflavin biosynthesis protein RibF)
Nitrotoluene degradation, and Tetracyclin repressor-like, C-terminal domain: nemA_1 (N-ethylmaleimide reductase); comR_3 (HTH-type transcriptional repressor ComR); limB (Limonene 1,2-monooxygenase); luxA_2 (Alkanal monooxygenase alpha chain); namA_2 (NADPH dehydrogenase)
Mixed, incl. Coenzyme F420 binding, and Luciferase-like monooxygenase: yhfK (Putative sugar epimerase YhfK); cofC (2-phospho-L-lactate guanylyltransferase); GCA_000715605_00656 (Hypothetical protein); rutA (Pyrimidine monooxygenase RutA); dhmA1 (Haloalkane dehalogenase 1); GCA_000715605_02429 (Putative pyridoxine/pyridoxamine 5'-phosphate oxidase); GCA_000715605_06079 (L-talarate/galactarate dehydratase); fgd1_2 (F420-dependent glucose-6-phosphate dehydrogenase 1); GCA_000715605_07173 (F420H(2)-dependent quinone reductase); GCA_000715605_07562 (Hypothetical protein); GCA_000715605_07584 (F420H(2)-dependent quinone reductase); GCA_000715605_08363 (Hypothetical protein); GCA_000715605_08364 (Hypothetical protein); estB_3 (Esterase EstB); GCA_000715605_08628 (Putative pyridoxine/pyridoxamine 5'-phosphate oxidase); GCA_000715605_08735 (Hypothetical protein); GCA_000715605_08736 (Hypothetical protein); GCA_000715605_09351 (Hypothetical protein); GCA_000715605_09524 (Hypothetical protein); GCA_000715605_09526 (Hypothetical protein); GCA_000715605_10078 (Epimerase family protein); ywnH_2 (Putative phosphinothricin acetyltransferase YwnH); GCA_000715605_10082 (Putative coenzyme F420-dependent oxidoreductase); fgd (F420-dependent glucose-6-phosphate dehydrogenase)
Mixed, incl. Coenzyme F420 binding, and Luciferase-like monooxygenase: cofC (2-phospho-L-lactate guanylyltransferase); GCA_000715605_00656 (Hypothetical protein); rutA (Pyrimidine monooxygenase RutA); dhmA1 (Haloalkane dehalogenase 1); GCA_000715605_02429 (Putative pyridoxine/pyridoxamine 5'-phosphate oxidase); GCA_000715605_06079 (L-talarate/galactarate dehydratase); fgd1_2 (F420-dependent glucose-6-phosphate dehydrogenase 1); GCA_000715605_07173 (F420H(2)-dependent quinone reductase); GCA_000715605_07562 (Hypothetical protein); GCA_000715605_07584 (F420H(2)-dependent quinone reductase); GCA_000715605_08363 (Hypothetical protein); GCA_000715605_08364 (Hypothetical protein); estB_3 (Esterase EstB); GCA_000715605_08628 (Putative pyridoxine/pyridoxamine 5'-phosphate oxidase); GCA_000715605_10082 (Putative coenzyme F420-dependent oxidoreductase); fgd (F420-dependent glucose-6-phosphate dehydrogenase)
Mixed, incl. Coenzyme F420 binding, and F420-0 metabolic process: cofC (2-phospho-L-lactate guanylyltransferase); GCA_000715605_00656 (Hypothetical protein); rutA (Pyrimidine monooxygenase RutA); GCA_000715605_02429 (Putative pyridoxine/pyridoxamine 5'-phosphate oxidase); GCA_000715605_07173 (F420H(2)-dependent quinone reductase); GCA_000715605_07562 (Hypothetical protein); GCA_000715605_07584 (F420H(2)-dependent quinone reductase); estB_3 (Esterase EstB); GCA_000715605_08628 (Putative pyridoxine/pyridoxamine 5'-phosphate oxidase); GCA_000715605_10082 (Putative coenzyme F420-dependent oxidoreductase); fgd (F420-dependent glucose-6-phosphate dehydrogenase)
F420H(2)-dependent quinone reductase, and Luciferase-like monooxygenase: rutA (Pyrimidine monooxygenase RutA); GCA_000715605_02429 (Putative pyridoxine/pyridoxamine 5'-phosphate oxidase); GCA_000715605_07173 (F420H(2)-dependent quinone reductase); GCA_000715605_07584 (F420H(2)-dependent quinone reductase); GCA_000715605_10082 (Putative coenzyme F420-dependent oxidoreductase)
Mixed, incl. Biosynthesis of various secondary metabolites - part 2, and Sterol catabolic process: yhfK (Putative sugar epimerase YhfK); GCA_000715605_09351 (Hypothetical protein); GCA_000715605_09524 (Hypothetical protein); GCA_000715605_09526 (Hypothetical protein); GCA_000715605_10078 (Epimerase family protein); ywnH_2 (Putative phosphinothricin acetyltransferase YwnH)
